Biosynthesis of various alkaloids - Nicotiana sylvestris (wood tobacco)
KEGG pathway nsy00996
Organism: Nicotiana sylvestris (wood tobacco) (Eukaryotes > Plants > Eudicots > Nightshade family)
The steps and any description are KEGG's general ones. This genome's genes are matched to them by orthology.
Class: Metabolism > Biosynthesis of other secondary metabolites

Reactions
* 4-Hydroxy-3-methoxy-benzaldehyde => Vanillylamine. 4-Hydroxy-3-methoxy-benzaldehyde + L-Alanine <=> Vanillylamine + Pyruvate (R12622, EC 2.6.1.119). Catalysed by vanillin aminotransferase: 104226521.
* (6E)-8-Methylnon-6-enoyl-CoA + Vanillylamine => Capsaicin. (6E)-8-Methylnon-6-enoyl-CoA + Vanillylamine <=> Capsaicin + CoA (R12626, EC 2.3.2.35). Catalysed by capsaicin synthase: 138887227.
* Cholesterol => 22-Hydroxycholesterol. Cholesterol + [Reduced NADPH---hemoprotein reductase] + Oxygen <=> 22-Hydroxycholesterol + [Oxidized NADPH---hemoprotein reductase] + H2O (R12846, EC 1.14.14.-). Catalysed by cholesterol 22-hydroxylase: 104238207.
* 22-Hydroxycholesterol => 22,26-Dihydroxycholesterol. 22-Hydroxycholesterol + [Reduced NADPH---hemoprotein reductase] + Oxygen <=> 22,26-Dihydroxycholesterol + [Oxidized NADPH---hemoprotein reductase] + H2O (R12847, EC 1.14.14.-). Catalysed by 22-hydroxycholesterol 26-hydroxylase: 104211090.
* 22,26-Dihydroxycholesterol => 16alpha,22,26-Trihydroxycholesterol. 22,26-Dihydroxycholesterol + 2-Oxoglutarate + Oxygen <=> 16alpha,22,26-Trihydroxycholesterol + Succinate + CO2 (R12848, EC 1.14.11.-). Catalysed by 22,26-dihydroxycholesterol 16alpha-hydroxylase: 104238208.
